One subsystem of KBase model GCF_000316575.1, a genome-scale metabolic model of Calothrix sp. PCC 7507: 11 reactions and 15 genes.
The model file names no subsystems; reactions are grouped by the subsystem or pathway that their identifiers have in BiGG, VMH, KEGG or MetaCyc, so a group may be only a fragment of its pathway.

reaction | equation | compartment | EC | gene rule | PMID
(R)-Glycerate:NAD+ oxidoreductase | NAD + Glycerate <=> NADH + H+ + Tartronate semialdehyde | cytosol | 1.1.1.60 | CAL7507_RS28220 | -
(R)-Glycerate:NADP+ oxidoreductase | NADP + Glycerate <=> NADPH + H+ + Tartronate semialdehyde | cytosol | 1.1.1.60 | CAL7507_RS28220 | -
hydrogen-peroxide:hydrogen-peroxide oxidoreductase | 2 H2O2 => 2 H2O + O2 | cytosol | 1.11.1.21, 1.11.1.6 | CAL7507_RS26810 and CAL7507_RS24980 and CAL7507_RS05600 | -
4-hydroxy-2-oxoglutarate glyoxylate-lyase (pyruvate-forming) | 4-Hydroxy-2-oxoglutarate <=> Pyruvate + Glyoxalate | cytosol | 4.1.3.16, 4.1.3.42 | CAL7507_RS11765 | -
aldehyde dehydrogenase (glyoxylate, NAD) | H2O + NAD + Glyoxalate <=> NADH + 2 H+ + Oxalate | cytosol | - | CAL7507_RS23495 and CAL7507_RS20510 | -
10-Formyltetrahydrofolate amidohydrolase | H2O + 10-Formyltetrahydrofolate => Formate + H+ + Tetrahydrofolate | cytosol | 3.5.1.10 | CAL7507_RS05205 | -
Formate:NAD+ oxidoreductase | NAD + Formate => NADH + CO2 | cytosol | 1.17.1.9, 1.2.1.2 | CAL7507_RS05495 or CAL7507_RS15905 | -
L-Glutamate:ferredoxin oxidoreductase (transaminating) | 2 L-Glutamate + 2 Oxidizedferredoxin <=> 2-Oxoglutarate + L-Glutamine + 2 H+ + 2 Reducedferredoxin | cytosol | 1.4.7.1 | CAL7507_RS14120 | -
2-Phosphoglycolate phosphohydrolase | H2O + 2-Phosphoglycolate => Phosphate + Glycolate | cytosol | 3.1.3.18 | CAL7507_RS02645 and CAL7507_RS13690 | -
Glycolate:oxygen 2-oxidoreductase | O2 + Glycolate => H2O2 + Glyoxalate | cytosol | 1.1.3.15 | CAL7507_RS19615 or CAL7507_RS13235 | -
glycolaldehyde:NAD+ oxidoreductase | H2O + NAD + Glycolaldehyde => NADH + 2 H+ + Glycolate | cytosol | 1.2.1.21 | - | -

Subsystem: Glyoxylate and dicarboxylate metabolism